# Pentose and glucuronate interconversions - Brevundimonas vitis
KEGG pathway bvit00040
Organism: Brevundimonas vitis (Prokaryotes > Bacteria > Alphaproteobacteria > Brevundimonas)
Derived from the reference map by orthology, which does not show that the pathway is active here.
Class: Metabolism > Carbohydrate metabolism

[Reactions]
- UDP-glucose <=> UDP-glucuronate. UDP-glucose + H2O + 2 NAD+ <=> UDP-glucuronate + 2 NADH + 2 H+ (R00286, EC 1.1.1.22). Catalysed by UDPglucose 6-dehydrogenase: JIP62_13015.
- D-Glucose 1-phosphate => UDP-glucose. UTP + D-Glucose 1-phosphate <=> Diphosphate + UDP-glucose (R00289, EC 2.7.7.9). Catalysed by UTP--glucose-1-phosphate uridylyltransferase: JIP62_07215.
- D-Xylose => D-Xylonolactone. D-Xylose + NAD+ <=> D-Xylonolactone + NADH + H+ (R01429, EC 1.1.1.175). Catalysed by D-xylose 1-dehydrogenase: JIP62_01255, JIP62_01285.
- D-Xylonolactone <=> D-Xylonate. D-Xylonolactone + H2O <=> D-Xylonate (R02427, EC 3.1.1.110). Catalysed by xylono-1,5-lactonase: JIP62_01270.
- D-Xylonate <=> 2-Dehydro-3-deoxy-D-xylonate. D-Xylonate <=> 2-Dehydro-3-deoxy-D-xylonate + H2O (R02429, EC 4.2.1.82). Catalysed by xylonate dehydratase: JIP62_01280.
- 2,5-Dioxopentanoate => 2-Oxoglutarate. 2,5-Dioxopentanoate + NAD+ + H2O <=> 2-Oxoglutarate + NADH + H+ (R11768, EC 1.2.1.-). Catalysed by alpha-ketoglutaric semialdehyde dehydrogenase: JIP62_01265.
- D-Ribulose 5-phosphate <=> D-Xylulose 5-phosphate (R01529, EC 5.1.3.1). Catalysed by ribulose-phosphate 3-epimerase: JIP62_08390.
